Organism: Rattus norvegicus (translated from human by orthology)

Regulation collected from pathway and interaction resources:
- Mapk1 activates [this gene product] [REACH, SIGNOR, iPTMnet; PMID 32485148]
- Foxp3 regulates transcription of [this gene product] [HTRIdb; PMID 20554955]
- Myc (Myc proto-oncogene protein) induces transcription of [this gene product] [ENCODE-proximal, Pavlidis2021; PMID 18628958]

Target: Pfas
Identifier: D4AB17